L-leucine biosynthesis

Organism: Solanum pennellii
Source: SpennelliiCyc enzyme list, placed on PMN pathways by enzyme name (computationally predicted pathway/genome database)

Reactions in order:
1. acetyl-CoA + 3-methyl-2-oxobutanoate + H2O => (2S)-2-isopropylmalate + coenzyme A + H+ (EC 2.3.3.13; 2-ISOPROPYLMALATESYN-RXN)
   enzyme: 2-isopropylmalate synthase, encoded by Sopen08g005060, Sopen08g005140, Sopen08g005150, Sopen10g006110, Sopen06g018460, Sopen06g018500
2. (2S)-2-isopropylmalate <=> 2-isopropylmaleate + H2O (EC 4.2.1.33; 3-ISOPROPYLMALISOM-RXN)
   enzyme: (2S)-2-isopropylmalate hydro-lyase (2-isopropylmaleate-forming), encoded by Sopen03g001740, Sopen09g033880, Sopen06g020930
3. 2-isopropylmaleate + H2O <=> (2R,3S)-3-isopropylmalate (EC 4.2.1.33; RXN-8991)
   enzyme: 3-isopropylmalate dehydratase, encoded by Sopen03g001740, Sopen09g033880, Sopen06g020930
4. (2R,3S)-3-isopropylmalate + NAD+ => (2S)-2-isopropyl-3-oxosuccinate + NADH + H+ (EC 1.1.1.85; 3-ISOPROPYLMALDEHYDROG-RXN)
   enzyme: 3-isopropylmalate dehydrogenase, encoded by Sopen08g026440, Sopen10g009160, Sopen00g008120, Sopen05g004770
5. H+ + (2S)-2-isopropyl-3-oxosuccinate => 4-methyl-2-oxopentanoate + CO2 (RXN-7800; spontaneous)
6. L-glutamate + 4-methyl-2-oxopentanoate <=> L-leucine + 2-oxoglutarate (EC 2.6.1.6, 2.6.1.42; BRANCHED-CHAINAMINOTRANSFERLEU-RXN)
   enzyme: leucine transaminase, encoded by Sopen01g042240, Sopen07g011210, Sopen12g030220, Sopen02g036540, Sopen03g007690, Sopen04g020430, Sopen04g030820, Sopen04g030830, Sopen05g024410

Genes (22): Sopen08g005060, Sopen08g005140, Sopen08g005150, Sopen10g006110, Sopen06g018460, Sopen06g018500, Sopen03g001740, Sopen09g033880, Sopen06g020930, Sopen08g026440, Sopen10g009160, Sopen00g008120, Sopen05g004770, Sopen01g042240, Sopen07g011210, Sopen12g030220, Sopen02g036540, Sopen03g007690, Sopen04g020430, Sopen04g030820, Sopen04g030830, Sopen05g024410

Identifier: LEUSYN-PWY
Pathway class: L-leucine Biosynthesis
Part of: superpathway of branched chain amino acid biosynthesis
Linked pathways: 3-methyl-2-oxobutanoate -> L-valine biosynthesis
Evidence in the reference record: experimental

Summary (from the reference record of this pathway):
All three branched-chain amino acids, leucine, isoleucine and valine, are essential amino acids, which human and animals must obtain from their diet. The biosynthesis pathways in plants are largely inferred from microbial pathways. Valine and leucine are both derived from pyruvate. Their biosynthesis shares the same initial steps. On the other hand, isoleucine is derived from threonine. However, the isoleucine biosynthesis pathway is almost parallel to valine biosynthesis, except for its first step which involves a threonine deaminase. These two pathways share four common enzymes, each enzyme has dual substrate specificity. Many steps in the branched-chain amino acid biosynthesis pathways are commercially significant targets for herbicides. They include threonine deaminase, acetolactate synthase, and ketol-acid reductoisomerase. This pathway occurs in plastids.
